Organism: Rubrivivax gelatinosus IL144, genome GCF_000284255.1 (Betaproteobacteria); 11 of 18 orthologous groups of one pathway present.

- Glk, Glucokinase (COG0837; EC 2.7.1.2): RGE_RS01245 (WP_014426489.1, 636 aa), RGE_RS01250 (WP_014426490.1, 340 aa)
- Pgi, Glucose-6-phosphate isomerase (COG0166; EC 5.3.1.9): RGE_RS04120 (WP_014427055.1, 529 aa)
- PfkA, 6-phosphofructokinase, ATP- or PPi-dependent (COG0205; EC 2.7.1.11;EC 2.7.1.90): RGE_RS03650 (WP_014426963.1, 405 aa), RGE_RS06975 (WP_014427631.1, 354 aa)
- RbsK, 6-phosphofructokinase, ribokinase family (COG0524; EC 2.7.1.11): RGE_RS02715 (WP_014426770.1, 322 aa), RGE_RS08700 (WP_014427973.1, 336 aa), RGE_RS20120 (WP_014430305.1, 313 aa), RGE_RS20610 (WP_014430414.1, 301 aa)
- Fba, Fructose bisphosphate aldolase, class II (COG0191; EC 4.1.2.13): RGE_RS02295 (WP_014426686.1, 354 aa), RGE_RS17550 (WP_014429794.1, 337 aa)
- TpiA, Triosephosphate isomerase (COG0149; EC 5.3.1.1): RGE_RS07640 (WP_014427764.1, 246 aa)
- GapA, Glyceraldehyde-3-phosphate dehydrogenase (COG0057; EC 1.2.1.12): RGE_RS21870 (WP_014430660.1, 332 aa)
- Pgk, 3-phosphoglycerate kinase (COG0126; EC 2.7.2.3): RGE_RS02280 (WP_014426683.1, 397 aa)
- GpmA, Phosphoglycerate mutase, BPG-dependent (COG0588; EC 5.4.2.11): RGE_RS20445 (WP_014430380.1, 247 aa)
- Eno, Enolase (COG0148; EC 4.2.1.11): RGE_RS07365 (WP_014427709.1, 427 aa)
- PykF, Pyruvate kinase (COG0469; EC 2.7.1.40): RGE_RS02290 (WP_014426685.1, 475 aa), RGE_RS11025 (WP_014428464.1, 619 aa)
Not found in this genome: Hxk (COG5026), OxdD (COG2140), Pfk2 (COG4809), Fba1 (COG3588), FbaB (COG1830), GpmI (COG0696), ApgM (COG3635)

Pathway or system: Glycolysis.
